Lipid A biosynthesis in Desulfurispirillum indicum S5

Genome GCF_000177635.2 (Other_Bacteria); 9 of 9 orthologous groups present.

- LpxA, Acyl-[acyl carrier protein]--UDP-N-acetylglucosamine O-acyltransferase (COG1043; EC 2.3.1.129): SELIN_RS08375 (WP_013506232.1, 263 aa)
  a (3R)-hydroxyacyl-[ACP] + UDP-N-acetyl-alpha-D-glucosamine = a UDP-3-O-[(3R)-3-hydroxyacyl]-N-acetyl-alpha-D-glucosamine + holo-[ACP]
- LpxC, UDP-3-O-acyl-N-acetylglucosamine deacetylase (COG0774; EC 3.5.1.108): SELIN_RS08595 (WP_013506277.1, 292 aa)
  a UDP-3-O-[(3R)-3-hydroxyacyl]-N-acetyl-alpha-D-glucosamine + H2O = a UDP-3-O-[(3R)-3-hydroxyacyl]-alpha-D-glucosamine + acetate
- LpxD, UDP-3-O-[3-hydroxymyristoyl] glucosamine N-acyltransferase (COG1044; EC 2.3.1.191): SELIN_RS14720 (WP_013506230.1, 343 aa)
  a UDP-3-O-[(3R)-3-hydroxyacyl]-alpha-D-glucosamine + a (3R)-hydroxyacyl-[ACP] = a UDP-2-N,3-O-bis[(3R)-3-hydroxyacyl]-alpha-D-glucosamine + holo-[ACP] + H(+)
- LpxB, Lipid A disaccharide synthetase (COG0763; EC 2.4.1.182): SELIN_RS05565 (WP_013505696.1, 349 aa)
  a lipid X + a UDP-2-N,3-O-bis[(3R)-3-hydroxyacyl]-alpha-D-glucosamine = a lipid A disaccharide + UDP + H(+)
- LpxK, Tetraacyldisaccharide-1-P 4'-kinase (Lipid A 4'-kinase) (COG1663; EC 2.7.1.130): SELIN_RS11755 (WP_013506875.1, 319 aa)
  a lipid A disaccharide + ATP = a lipid IVA + ADP + H(+)
- KdsA, 3-deoxy-D-manno-octulosonic acid (KDO) 8-phosphate synthase (COG2877; EC 2.5.1.55): SELIN_RS00935 (WP_013504828.1, 281 aa)
  D-arabinose 5-phosphate + phosphoenolpyruvate + H2O = 3-deoxy-alpha-D-manno-2-octulosonate-8-phosphate + phosphate
- KdsB, CMP-2-keto-3-deoxyoctulosonic acid synthetase (COG1212; EC 2.7.7.38): SELIN_RS00930 (WP_013504827.1, 259 aa)
  3-deoxy-alpha-D-manno-oct-2-ulosonate + CTP = CMP-3-deoxy-beta-D-manno-octulosonate + diphosphate
- KdtA, 3-deoxy-D-manno-octulosonic-acid transferase (COG1519; EC 2.4.99.12;EC 2.4.99.13): SELIN_RS04355 (WP_013505475.1, 432 aa)
  a lipid IVA + CMP-3-deoxy-beta-D-manno-octulosonate = an alpha-Kdo-(2->6)-lipid IVA + CMP + H(+); an alpha-Kdo-(2->6)-lipid IVA + CMP-3-deoxy-beta-D-manno-octulosonate = an alpha-Kdo-(2->4)-alpha-Kdo-(2->6)-lipid IVA + CMP + H(+)
- LpxP, Palmitoleoyl-ACP: Kdo2-lipid-IV acyltransferase (COG1560; EC 2.3.1.242): SELIN_RS02150 (WP_013505068.1, 308 aa), SELIN_RS05260 (WP_013505639.1, 300 aa)
  (9Z)-hexadecenoyl-[ACP] + alpha-Kdo-(2->4)-alpha-Kdo-(2->6)-lipid IVA (E. coli) = (9Z)-hexadecenoyl-(Kdo)2-lipid IVA (E. coli) + holo-[ACP]
